Dimethylallyl diphosphate biosynthesis in Polynucleobacter wuianus

Class: Isoprenoid biosynthesis. Proteins placed by automatic annotation (unreviewed entries).

Sub-pathway: dimethylallyl diphosphate from (2E)-4-hydroxy-3-methylbutenyl diphosphate
Step 1 of 1: 4-hydroxy-3-methylbut-2-enyl diphosphate reductase (EC 1.17.7.4). Genes: ispH (A8O14_08460, A0A191UGH2)
  isopentenyl diphosphate + 2 oxidized [2Fe-2S]-[ferredoxin] + H2O = (2E)-4-hydroxy-3-methylbut-2-enyl diphosphate + 2 reduced [2Fe-2S]-[ferredoxin] + 2 H(+) [RHEA:24488]
  dimethylallyl diphosphate + 2 oxidized [2Fe-2S]-[ferredoxin] + H2O = (2E)-4-hydroxy-3-methylbut-2-enyl diphosphate + 2 reduced [2Fe-2S]-[ferredoxin] + 2 H(+) [RHEA:24825]
Step 1 of 1: 4-hydroxy-3-methylbut-2-enyl diphosphate reductase (EC 1.17.7.4). Genes: ispH (A8O14_09625, A0A191UHE6)
  dimethylallyl diphosphate + 2 oxidized [2Fe-2S]-[ferredoxin] + H2O = (2E)-4-hydroxy-3-methylbut-2-enyl diphosphate + 2 reduced [2Fe-2S]-[ferredoxin] + 2 H(+) [RHEA:24825]
  isopentenyl diphosphate + 2 oxidized [2Fe-2S]-[ferredoxin] + H2O = (2E)-4-hydroxy-3-methylbut-2-enyl diphosphate + 2 reduced [2Fe-2S]-[ferredoxin] + 2 H(+) [RHEA:24488]
